Virion - Hepatitis viruses - Vigna angularis (adzuki bean)
KEGG pathway var03272
Organism: Vigna angularis (adzuki bean) (Eukaryotes > Plants > Eudicots > Pea family)
Genes are placed on KEGG's reference pathway by orthology. The organism may not use every step.
Class: Genetic Information Processing > Information processing in viruses

[Genes]
* 108331713: uncharacterized protein LOC108331713 [K01278; EC 3.4.14.5]
* 108322072: vacuolar-sorting protein BRO1 [K12200]
* 108332311: ESCRT-related protein CHMP1B [K12197]
* 108345560: vacuolar protein sorting-associated protein 32 homolog 2 [K12194]
* 108345561: vacuolar protein sorting-associated protein 32 homolog 2 [K12194]
* 108347597: vacuolar protein sorting-associated protein 32 homolog 2 isoform X1 [K12194]
* 108326790: uncharacterized protein LOC108326790 [K15053]
* 108334156: protein SUPPRESSOR OF K(+) TRANSPORT GROWTH DEFECT 1 isoform X1 [K12196]
* 108340364: protein SUPPRESSOR OF K(+) TRANSPORT GROWTH DEFECT 1 isoform X1 [K12196]
* 108340790: protein ELC-like [K12183]
